Pathway: beta-Lactam resistance - Novosphingobium pentaromativorans
KEGG pathway npn01501
Organism: Novosphingobium pentaromativorans (Prokaryotes > Bacteria > Alphaproteobacteria > Novosphingobium)
Derived from the reference map by orthology, which does not show that the pathway is active here.
Class: Human Diseases > Drug resistance: antimicrobial

The beta-lactam antibiotics are the most widely used group of antibiotics, which exert their effect by interfering with the structural crosslinking of peptidoglycans in bacterial cell walls. Over the past decades, a rapid increase in the number of beta-lactam-resistant clinical isolates is observed. Bacterial resistance to beta-lactam antibiotics can be achieved by any of the following strategies: producing inactivating enzymes called beta-lactamases, altering the beta-lactam targets of penicillin-binding proteins (PBPs), reducing transport of beta-lactams into the periplasmic space via changes in porins, and using the mechanisms for exclusion of beta-lactams by way of efflux pumps. Resistance may result from intrinsic properties of organisms, through gene mutations, and through plasmid- and transposon-specified genes.

Interactions and regulation (reference wiring, genes placed by orthology)
- JI59_12430 [penP] inhibits beta-Lactam antibiotics.
- beta-Lactam antibiotics inhibits JI59_13640 [mrcA]/JI59_19195 [mrcA], JI59_03985 [mrdA], JI59_14330 [ftsI] and the complex of JI59_07040 [acrB]/JI59_24875 [acrB]/JI59_02250 [acrB] + JI59_07035 [acrA] group (JI59_07035 [acrA], JI59_24880 [acrA], JI59_02255 [acrA], JI59_07985 [acrA]) + JI59_23055 [tolC] group (JI59_23055 [tolC], JI59_11700 [tolC], JI59_13705 [tolC], JI59_07045 [oprM], JI59_24870 [oprM], JI59_02245 [oprM], JI59_23655 [oprM]).
- beta-Lactam antibiotics indirectly activates JI59_01430 [ampG].
- JI59_01430 [ampG] indirectly activates JI59_09145 [nagZ]/JI59_19465 [nagZ].
- JI59_01230 [bla2] inhibits beta-Lactam antibiotics.

Genes
- JI59_01430: beta-lactamase [K08218]
- JI59_09145: beta-hexosaminidase [K01207; EC 3.2.1.52]
- JI59_19465: glycoside hydrolase [K01207; EC 3.2.1.52]
- JI59_12430: beta-lactamase [K17836; EC 3.5.2.6]
- JI59_07035: hemolysin D [K03585]
- JI59_24880: hemolysin D [K03585]
- JI59_02255: hemolysin D [K03585]
- JI59_07985: transporter [K03585]
- JI59_07040: multidrug transporter [K18138]
- JI59_24875: multidrug transporter [K18138]
- JI59_02250: multidrug transporter [K18138]
- JI59_07045: transporter [K18139]
- JI59_24870: transporter [K18139]
- JI59_02245: transporter [K18139]
- JI59_23655: RND transporter [K18139]
- JI59_23055: membrane protein [K12340]
- JI59_11700: membrane protein [K12340]
- JI59_13705: type I secretion protein TolC [K12340]
- JI59_13640: penicillin-binding protein [K05366; EC 2.4.99.28, 3.4.16.4]
- JI59_19195: penicillin-binding protein [K05366; EC 2.4.99.28, 3.4.16.4]
- JI59_03985: penicillin-binding protein [K05515; EC 3.4.16.4]
- JI59_14330: peptidoglycan glycosyltransferase [K03587; EC 3.4.16.4]
- JI59_01230: beta-lactamase [K17837; EC 3.5.2.6]
